UMP biosynthesis via de novo pathway in Xanthomonas hyacinthi

Class: Pyrimidine metabolism. Proteins placed by automatic annotation (unreviewed entries).

Sub-pathway: (S)-dihydroorotate from bicarbonate
Step 1 of 3: carbamoyl-phosphate synthase (glutamine-hydrolyzing) (EC 6.3.5.5); glutaminase (EC 3.5.1.2). Genes: carA (XhyaCFBP1156_19240, A0A2S7EQB0)
  hydrogencarbonate + L-glutamine + 2 ATP + H2O = carbamoyl phosphate + L-glutamate + 2 ADP + phosphate + 2 H(+) [RHEA:18633]
  L-glutamine + H2O = L-glutamate + NH4(+) [RHEA:15889]
Step 1 of 3: carbamoyl-phosphate synthase (glutamine-hydrolyzing) (EC 6.3.5.5); carbamoyl-phosphate synthase (ammonia) (EC 6.3.4.16). Genes: carB (XhyaCFBP1156_19230, A0A2S7EQ96)
  hydrogencarbonate + L-glutamine + 2 ATP + H2O = carbamoyl phosphate + L-glutamate + 2 ADP + phosphate + 2 H(+) [RHEA:18633]
  hydrogencarbonate + NH4(+) + 2 ATP = carbamoyl phosphate + 2 ADP + phosphate + 2 H(+) [RHEA:18029]
Step 2 of 3: aspartate carbamoyltransferase (EC 2.1.3.2). Genes: pyrB (XhyaCFBP1156_20380, A0A2S7EP43)
  carbamoyl phosphate + L-aspartate = N-carbamoyl-L-aspartate + phosphate + H(+) [RHEA:20013]

Sub-pathway: orotate from (S)-dihydroorotate (quinone route)
Step 1 of 1: dihydroorotate dehydrogenase (quinone) (EC 1.3.5.2). Genes: pyrD (XhyaCFBP1156_07405, A0A2S7EZD2)
  (S)-dihydroorotate + a quinone = orotate + a quinol [RHEA:30187]

Sub-pathway: UMP from orotate
Step 1 of 2: orotate phosphoribosyltransferase (EC 2.4.2.10). Genes: pyrE (XhyaCFBP1156_17840, A0A2S7ERN2)
  orotidine 5'-phosphate + diphosphate = orotate + 5-phospho-alpha-D-ribose 1-diphosphate [RHEA:10380]
Step 2 of 2: orotidine-5'-phosphate decarboxylase (EC 4.1.1.23). Genes: pyrF (XhyaCFBP1156_18225, A0A2S7ER89)
  orotidine 5'-phosphate + H(+) = UMP + CO2 [RHEA:11596]
